Galactose metabolism in Helicobacter typhlonius

Class: Carbohydrate metabolism. Proteins placed by automatic annotation (unreviewed entries).

Member: UDP-glucose 4-epimerase (EC 5.1.3.2). Genes: galE (LS75_000090, A0A099UEZ4)
  UDP-alpha-D-glucose = UDP-alpha-D-galactose [RHEA:22168]
